Pathway: Starch and sucrose metabolism - Streptomyces graminofaciens
KEGG pathway sgrf00500
Organism: Streptomyces graminofaciens (Prokaryotes > Bacteria > Actinomycetota > Streptomyces)
Derived from the reference map by orthology, which does not show that the pathway is active here.
Class: Metabolism > Carbohydrate metabolism

## Trehalose biosynthesis, D-glucose-1P => trehalose (module M00565, partly present)
1) D-Glucose 1-phosphate => ADP-glucose. ATP + D-Glucose 1-phosphate <=> Diphosphate + ADP-glucose (R00948, EC 2.7.7.27). Catalysed by glucose-1-phosphate adenylyltransferase: SGFS_024770.
2) ADP-glucose => Amylose. Reaction R02421. No gene is listed for this step.
3) Amylose <=> Starch (R02110, EC 2.4.1.18). Catalysed by 1,4-alpha-glucan branching enzyme: SGFS_012560, SGFS_041620.
4) Starch => Maltodextrin. Starch + n H2O <=> (n+1) Maltodextrin (R11261, EC 3.2.1.68). Catalysed by isoamylase: SGFS_012490, SGFS_033590, SGFS_041160.
5) Maltodextrin <=> 1-alpha-D-[(1->4)-alpha-D-Glucosyl](n-1)-alpha-D-glucopyranoside (R01824, EC 5.4.99.15). Catalysed by (1->4)-alpha-D-glucan 1-alpha-D-glucosylmutase: SGFS_033600.
6) 1-alpha-D-[(1->4)-alpha-D-Glucosyl](n-1)-alpha-D-glucopyranoside => alpha,alpha-Trehalose. 1-alpha-D-[(1->4)-alpha-D-Glucosyl](n-1)-alpha-D-glucopyranoside + H2O <=> alpha,alpha-Trehalose + Maltodextrin (R11256, EC 3.2.1.141). Catalysed by maltooligosyltrehalose trehalohydrolase: SGFS_033630.

## Glycogen degradation, glycogen => glucose-6P (module M00855, partly present)
1) Starch => D-Glucose 1-phosphate. Starch + Orthophosphate <=> Amylose + D-Glucose 1-phosphate (R02111, EC 2.4.1.1). Catalysed by glycogen phosphorylase: SGFS_041570; 4-alpha-glucanotransferase: SGFS_076160.
2) D-Glucose 1-phosphate <=> D-Glucose 6-phosphate (R08639, EC 5.4.2.2). Catalysed by phosphoglucomutase: SGFS_015510.

## Further reactions
* D-Glucose 1-phosphate => UDP-glucose. UTP + D-Glucose 1-phosphate <=> Diphosphate + UDP-glucose (R00289, EC 2.7.7.9). Catalysed by UTP--glucose-1-phosphate uridylyltransferase: SGFS_051870.
* D-Glucose 1-phosphate => CDP-glucose. CTP + D-Glucose 1-phosphate <=> Diphosphate + CDP-glucose (R00956, EC 2.7.7.33). Catalysed by glucose-1-phosphate cytidylyltransferase: SGFS_035840.
* D-Glucose => D-Glucose 6-phosphate. ATP + D-Glucose <=> ADP + D-Glucose 6-phosphate (R00299, EC 2.7.1.2). Catalysed by glucokinase: SGFS_015040, SGFS_030780, SGFS_055760, SGFS_084700.
* D-Glucose 6-phosphate <=> D-Fructose 6-phosphate (R00771, EC 5.3.1.9). Catalysed by glucose-6-phosphate isomerase: SGFS_028590, SGFS_087110.
* UDP-glucose + D-Glucose 6-phosphate => alpha,alpha'-Trehalose 6-phosphate. UDP-glucose + alpha-D-Glucose 6-phosphate <=> UDP + alpha,alpha'-Trehalose 6-phosphate (R02737, EC 2.4.1.15). Catalysed by trehalose 6-phosphate synthase: SGFS_055720.
* alpha,alpha'-Trehalose 6-phosphate => alpha,alpha-Trehalose. alpha,alpha'-Trehalose 6-phosphate + H2O <=> alpha,alpha-Trehalose + Orthophosphate (R02778, EC 3.1.3.12). Catalysed by trehalose 6-phosphate phosphatase: SGFS_055730.
* alpha,alpha-Trehalose => alpha,alpha'-Trehalose 6-phosphate. alpha,alpha-Trehalose + Protein N(pi)-phospho-L-histidine <=> alpha,alpha'-Trehalose 6-phosphate + Protein histidine (R02780, EC 2.7.1.201). Catalysed by sugar PTS system EIIA component: SGFS_094080.
* D-Glucose 1-phosphate + ADP-glucose => alpha-Maltose 1-phosphate. ADP-glucose + D-Glucose 1-phosphate <=> ADP + alpha-Maltose 1-phosphate (R11530, EC 2.4.1.342). Catalysed by alpha-maltose-1-phosphate synthase: SGFS_024780.
* alpha-Maltose 1-phosphate => Amylose. alpha-Maltose 1-phosphate + Amylose(n) <=> Orthophosphate + Amylose(n+2) (R09994, EC 2.4.99.16). Catalysed by starch synthase (maltosyl-transferring): SGFS_012530, SGFS_041590.
* Cellulose => Cellobiose. Cellulose + H2O <=> Cellulose + Cellobiose (R02886, EC 3.2.1.91). Catalysed by cellulose 1,4-beta-cellobiosidase: SGFS_100540, SGFS_029440.
* Cellobiose => D-Glucose. Cellobiose + H2O <=> 2 D-Glucose (R00306, EC 3.2.1.21). Catalysed by beta-glucosidase: SGFS_098300, SGFS_017570, SGFS_021770, SGFS_024270, SGFS_103050, SGFS_038840, SGFS_040100, SGFS_043300, SGFS_080450; beta-glucosidase: SGFS_098150, SGFS_098380, SGFS_027690, SGFS_047360, SGFS_077580.
* 6-Phospho-beta-D-glucosyl-(1,4)-D-glucose => D-Glucose 6-phosphate + D-Glucose. 6-Phospho-beta-D-glucosyl-(1,4)-D-glucose + H2O <=> D-Glucose + D-Glucose 6-phosphate (R00839, EC 3.2.1.86). Catalysed by 6-phospho-beta-glucosidase: SGFS_028330, SGFS_076030.
* Cellulose => Cellodextrin. Cellulose + H2O <=> Cellulose + Cellodextrin (R11307, EC 3.2.1.4). Catalysed by endoglucanase: SGFS_093380, SGFS_024490, SGFS_101720, SGFS_029450, SGFS_041950, SGFS_047820, SGFS_055000.
* Cellodextrin => Cellobiose + D-Glucose. Cellodextrin + (n-2) H2O <=> (n-2) D-Glucose + Cellobiose (R02887, EC 3.2.1.21). Catalysed by beta-glucosidase: SGFS_098300, SGFS_017570, SGFS_021770, SGFS_024270, SGFS_103050, SGFS_038840, SGFS_040100, SGFS_043300, SGFS_080450; beta-glucosidase: SGFS_098150, SGFS_098380, SGFS_027690, SGFS_047360, SGFS_077580.
* Cellodextrin <=> Cellobiose (R11308, EC 3.2.1.4, 3.2.1.91). Catalysed by endoglucanase: SGFS_093380, SGFS_024490, SGFS_101720, SGFS_029450, SGFS_041950, SGFS_047820, SGFS_055000; cellulose 1,4-beta-cellobiosidase: SGFS_100540, SGFS_029440.
* Starch <=> Dextrin + Maltose (R02112, EC 3.2.1.1). Catalysed by alpha-amylase: SGFS_083530; maltose alpha-D-glucosyltransferase / alpha-amylase: SGFS_012540, SGFS_041600.
* Maltose => D-Glucose. Maltose + H2O <=> 2 D-Glucose (R00028, EC 3.2.1.20). Catalysed by alpha-glucosidase: SGFS_094040, SGFS_003630, SGFS_063200, SGFS_083510.
* Maltose <=> alpha,alpha-Trehalose (R01557, EC 5.4.99.16). Catalysed by maltose alpha-D-glucosyltransferase / alpha-amylase: SGFS_012540, SGFS_041600.
* Maltose => Maltose 6'-phosphate. Protein N(pi)-phospho-L-histidine + Maltose <=> Protein histidine + Maltose 6'-phosphate (R04111, EC 2.7.1.208). Catalysed by sugar PTS system EIIA component: SGFS_094080.
* Maltose => D-Glucose + Amylose. Amylose + n D-Glucose <=> n Maltose (R05196, EC 2.4.1.25). Catalysed by 4-alpha-glucanotransferase: SGFS_076160.
* Maltose => alpha-Maltose 1-phosphate. ATP + Maltose <=> ADP + alpha-Maltose 1-phosphate (R09945, EC 2.7.1.175). Catalysed by maltokinase: SGFS_012550, SGFS_041610.
* Maltodextrin => Maltose. Maltodextrin + H2O <=> Maltose (R11262, EC 3.2.1.1). Catalysed by alpha-amylase: SGFS_083530; maltose alpha-D-glucosyltransferase / alpha-amylase: SGFS_012540, SGFS_041600.
* Sucrose => D-Glucose + D-Fructose. Sucrose + H2O <=> D-Fructose + D-Glucose (R00801, EC 3.2.1.20, 3.2.1.26). Catalysed by alpha-glucosidase: SGFS_094040, SGFS_003630, SGFS_063200, SGFS_083510; beta-fructofuranosidase: SGFS_017580, SGFS_079550.
* D-Fructose => D-Fructose 6-phosphate. ATP + D-Fructose <=> ADP + D-Fructose 6-phosphate (R00760, EC 2.7.1.4). Catalysed by fructokinase: SGFS_011750, SGFS_027620.
* Sucrose 6-phosphate => D-Fructose + D-Glucose 6-phosphate. Sucrose 6-phosphate + H2O <=> D-Fructose + D-Glucose 6-phosphate (R03921, EC 3.2.1.26). Catalysed by beta-fructofuranosidase: SGFS_017580, SGFS_079550.
* beta-D-Glucoside => D-Glucose. beta-D-Glucoside + H2O <=> D-Glucose + ROH (R03527, EC 3.2.1.21). Catalysed by beta-glucosidase: SGFS_098300, SGFS_017570, SGFS_021770, SGFS_024270, SGFS_103050, SGFS_038840, SGFS_040100, SGFS_043300, SGFS_080450; beta-glucosidase: SGFS_098150, SGFS_098380, SGFS_027690, SGFS_047360, SGFS_077580.
